Organism: Prunus persica
Source: PlantRegMap
Method: promoter scan with the factor's binding motif, no further support

Genes with the motif in their promoter (289):
Prupe.1G296300, Prupe.3G240400, Prupe.1G566200, Prupe.5G023800, Prupe.3G079100, Prupe.6G176700, Prupe.1G379300, Prupe.2G146200, Prupe.3G002300, Prupe.1G449200, Prupe.5G022400, Prupe.1G213800, Prupe.4G169400, Prupe.2G008900, Prupe.4G241300, Prupe.6G248200, Prupe.1G095100, Prupe.4G146500, Prupe.2G051800, Prupe.7G027100, Prupe.6G083000, Prupe.7G053900, Prupe.2G307400, Prupe.4G106200, Prupe.1G493100,
Prupe.8G173000, Prupe.8G053000, Prupe.6G186200, Prupe.3G017600, Prupe.8G020000, Prupe.3G273400, Prupe.5G070400, Prupe.4G165700, Prupe.1G148100, Prupe.1G564100, Prupe.5G237900, Prupe.8G229100, Prupe.3G124800, Prupe.4G224400, Prupe.5G122600, Prupe.7G124400, Prupe.7G098000, Prupe.1G379900, Prupe.1G296600, Prupe.3G091500, Prupe.5G057100, Prupe.2G019400, Prupe.6G223800, Prupe.1G506700, Prupe.8G108400,
Prupe.2G221300, Prupe.8G012100, Prupe.8G038800, Prupe.6G133500, Prupe.6G076800, Prupe.6G062300, Prupe.1G483900, Prupe.1G263400, Prupe.8G197300, Prupe.2G007900, Prupe.6G088100, Prupe.6G087400, Prupe.3G083300, Prupe.4G257500, Prupe.4G146400, Prupe.7G150400, Prupe.1G202800, Prupe.I005600, Prupe.8G098700, Prupe.7G049700, Prupe.1G231200, Prupe.3G131000, Prupe.8G212700, Prupe.5G036500, Prupe.6G163300,
Prupe.6G195100, Prupe.3G010000, Prupe.7G272000, Prupe.2G274500, Prupe.4G194800, Prupe.8G253900, Prupe.2G077600, Prupe.7G261500, Prupe.1G067600, Prupe.8G212400, Prupe.6G218000, Prupe.1G535100, Prupe.5G217600, Prupe.4G174700, Prupe.8G142000, Prupe.4G235000, Prupe.7G124500, Prupe.7G010500, Prupe.8G056200, Prupe.8G099800, Prupe.7G172900, Prupe.1G162900, Prupe.4G248400, Prupe.6G209800, Prupe.8G193100,
Prupe.6G129300, Prupe.7G015700, Prupe.2G265000, Prupe.2G032200, Prupe.1G231300, Prupe.5G241400, Prupe.8G143800, Prupe.4G173600, Prupe.1G400200, Prupe.7G010600, Prupe.8G116000, Prupe.7G110300, Prupe.7G061600, Prupe.6G298300, Prupe.2G084600, Prupe.7G139600, Prupe.1G422500, Prupe.3G152100, Prupe.4G193000, Prupe.1G462000, Prupe.I002600, Prupe.3G148000, Prupe.1G286600, Prupe.6G295000, Prupe.6G134400,
Prupe.7G182300, Prupe.7G172800, Prupe.1G255900, Prupe.1G369900, Prupe.6G085700, Prupe.5G003200, Prupe.3G219100, Prupe.1G319300, Prupe.2G180700, Prupe.4G072600, Prupe.1G414400, Prupe.8G128100, Prupe.2G272300, Prupe.6G204300, Prupe.6G208300, Prupe.1G163200, Prupe.6G039000, Prupe.3G034400, Prupe.3G310200, Prupe.8G084000, Prupe.4G217100, Prupe.2G194000, Prupe.4G283400, Prupe.1G428500, Prupe.1G214200,
Prupe.7G119100, Prupe.2G293300, Prupe.1G072500, Prupe.3G035800, Prupe.6G348700, Prupe.3G243300, Prupe.8G060000, Prupe.1G009000, Prupe.1G332800, Prupe.3G094600, Prupe.5G215100, Prupe.2G270300, Prupe.3G212600, Prupe.3G313800, Prupe.8G052200, Prupe.2G308800, Prupe.8G047700, Prupe.6G242300, Prupe.8G038700, Prupe.7G009900, Prupe.3G014300, Prupe.7G156200, Prupe.1G387100, Prupe.1G230000, Prupe.3G241400,
Prupe.1G124200, Prupe.1G215900, Prupe.2G018700, Prupe.4G147000, Prupe.3G222300, Prupe.1G387500, Prupe.2G019500, Prupe.3G207600, Prupe.1G039100, Prupe.1G440700, Prupe.3G184900, Prupe.8G068700, Prupe.6G147300, Prupe.6G108700, Prupe.3G155400, Prupe.6G169700, Prupe.3G129300, Prupe.8G075600, Prupe.8G100300, Prupe.2G044100, Prupe.7G007400, Prupe.8G261200, Prupe.6G034400, Prupe.8G053100, Prupe.4G248100,
Prupe.4G208800, Prupe.8G052500, Prupe.8G108800, Prupe.6G321700, Prupe.1G115000, Prupe.7G027900, Prupe.5G031100, Prupe.1G173800, Prupe.3G188700, Prupe.2G140500, Prupe.1G195400, Prupe.1G423300, Prupe.7G006300, Prupe.5G095300, Prupe.8G006600, Prupe.3G153600, Prupe.4G164100, Prupe.1G320100, Prupe.2G032400, Prupe.4G234800, Prupe.7G033800, Prupe.2G185600, Prupe.1G432400, Prupe.1G467000, Prupe.1G000400,
Prupe.6G300100, Prupe.1G295700, Prupe.4G147200, Prupe.1G510000, Prupe.7G114000, Prupe.4G059100, Prupe.1G101100, Prupe.2G036900, Prupe.2G097800, Prupe.3G156200, Prupe.4G055500, Prupe.1G115700, Prupe.6G198900, Prupe.6G103000, Prupe.7G014800, Prupe.8G125100, Prupe.2G059300, Prupe.3G044400, Prupe.7G038300, Prupe.1G442000, Prupe.7G095200, Prupe.8G160600, Prupe.6G010600, Prupe.1G309800, Prupe.1G383500,
Prupe.7G147400, Prupe.4G072000, Prupe.3G249600, Prupe.2G079800, Prupe.3G004100, Prupe.1G215500, Prupe.1G054400, Prupe.5G099900, Prupe.7G043600, Prupe.6G044800, Prupe.1G291400, Prupe.3G079900, Prupe.8G041900, Prupe.5G003900, Prupe.1G393100, Prupe.3G104000, Prupe.2G224300, Prupe.3G190700, Prupe.3G001000, Prupe.3G297500, Prupe.1G489200, Prupe.3G209300, Prupe.5G148100, Prupe.5G195200, Prupe.4G230500,
Prupe.1G182200, Prupe.1G357500, Prupe.1G224500, Prupe.1G449300, Prupe.6G056300, Prupe.1G515700, Prupe.3G235100, Prupe.1G455400, Prupe.3G288300, Prupe.2G070900, Prupe.2G286700, Prupe.2G018600, Prupe.7G179000, Prupe.3G148100

Regulon: Prupe.6G129100 targets
